Lipoprotein biosynthesis (diacylglyceryl transfer) in Alkalibacterium thalassium

Class: Protein modification. Proteins placed by automatic annotation (unreviewed entries).

Member: phosphatidylglycerol--prolipoprotein diacylglyceryl transferase (EC 2.5.1.145). Genes: lgt (SAMN04488098_100635, A0A1G8XB82), lgt (SAMN04488098_10415, A0A1G9D502)
  L-cysteinyl-[prolipoprotein] + a 1,2-diacyl-sn-glycero-3-phospho-(1'-sn-glycerol) = an S-1,2-diacyl-sn-glyceryl-L-cysteinyl-[prolipoprotein] + sn-glycerol 1-phosphate + H(+) [RHEA:56712]
